Organism: Dongibacter bovis. Proteins placed by automatic annotation (unreviewed entries).

Sub-pathway: D-glyceraldehyde 3-phosphate and glycerone phosphate from D-glucose
Step 1 of 4: hexokinase (EC 2.7.1.1). Genes: HF878_07630 (A0A848B787), HF878_05230 (A0A848BCB8)
  D-fructose + ATP = D-fructose 6-phosphate + ADP + H(+) [RHEA:16125]
Step 2 of 4: glucose-6-phosphate isomerase (EC 5.3.1.9). Genes: pgi (HF878_08785, A0A848BEC0)
  alpha-D-glucose 6-phosphate = beta-D-fructose 6-phosphate [RHEA:11816]
Step 3 of 4: diphosphate--fructose-6-phosphate 1-phosphotransferase (EC 2.7.1.90). Genes: pfp (HF878_09250, A0A848BF45)
  beta-D-fructose 6-phosphate + diphosphate = beta-D-fructose 1,6-bisphosphate + phosphate + H(+) [RHEA:13613]
Step 3 of 4: 6-phosphofructokinase (EC 2.7.1.11). Genes: pfkA (HF878_07120, A0A848B9Y1), pfkA (HF878_08130, A0A848BAH7)
  beta-D-fructose 6-phosphate + ATP = beta-D-fructose 1,6-bisphosphate + ADP + H(+) [RHEA:16109]

Sub-pathway: D-glyceraldehyde 3-phosphate from glycerone phosphate
Step 1 of 1: triose-phosphate isomerase (EC 5.3.1.1). Genes: tpiA (HF878_07585, A0A848BDN2)
  D-glyceraldehyde 3-phosphate = dihydroxyacetone phosphate [RHEA:18585]

Sub-pathway: pyruvate from D-glyceraldehyde 3-phosphate
Step 2 of 5: phosphoglycerate kinase (EC 2.7.2.3). Genes: pgk (HF878_07580, A0A848B778)
  (2R)-3-phosphoglycerate + ATP = (2R)-3-phospho-glyceroyl phosphate + ADP [RHEA:14801]
Step 3 of 5: phosphoglycerate mutase (2,3-diphosphoglycerate-dependent) (EC 5.4.2.11); phosphoglycerate mutase (2,3-diphosphoglycerate-independent) (EC 5.4.2.12). Genes: gpmI (HF878_07590, A0A848B7X4)
  (2R)-2-phosphoglycerate = (2R)-3-phosphoglycerate [RHEA:15901]
Step 4 of 5: phosphopyruvate hydratase (EC 4.2.1.11). Genes: eno (HF878_06045, A0A848B9C6)
  (2R)-2-phosphoglycerate = phosphoenolpyruvate + H2O [RHEA:10164]
Step 5 of 5: pyruvate kinase (EC 2.7.1.40). Genes: pyk (HF878_07635, A0A848BDP2)
  pyruvate + ATP = phosphoenolpyruvate + ADP + H(+) [RHEA:18157]

Pathway: glycolysis (carbohydrate degradation) in Dongibacter bovis.
